A KEGG organism pathway
Organism: Lactobacillus amylovorus 30SC (Prokaryotes > Bacteria > Bacilli > Lactobacillus)
Projected from a reference pathway through KEGG orthologs, so not all of it need apply to this organism.

Interactions and regulation (reference wiring, genes placed by orthology):
- Key: -> activation, -| inhibition, => induced expression, =| repressed expression, --- binding, -+- dissociation, ..> indirect effect, -/- lost interaction, ... state change.
- LAC30SC_03215 [ptsI] -> LAC30SC_03210 [ptsH] (phosphorylation)
- LAC30SC_03210 [ptsH] -> LAC30SC_03060 [crr]; LAC30SC_01990 [scrA]/LAC30SC_09195 [scrA]; the complex of celD group (celD, LAC30SC_01090 [celB], LAC30SC_03100 [celB], LAC30SC_04455 [celB], LAC30SC_04965 [celB], LAC30SC_09240 [celB], LAC30SC_10330 [celB]) + LAC30SC_04390 [celA] + LAC30SC_04395 [celC]; LAC30SC_02405 [cmtB]/LAC30SC_02400 [mtlA]; the complex of LAC30SC_02345 [manZ] + LAC30SC_02340 [manY] + LAC30SC_09110 [manXa]/LAC30SC_02335 [manX]; LAC30SC_03280 [srlB]; the complex of LAC30SC_10595 [gatB] + LAC30SC_10590 [gatC] + LAC30SC_10600 [gatA]; LAC30SC_00675 [gatA] (phosphorylation)
- LAC30SC_03060 [crr] is linked to D-Glucose 6-phosphate (relation type not given)
- The complex of LAC30SC_02345 [manZ] + LAC30SC_02340 [manY] + LAC30SC_09110 [manXa]/LAC30SC_02335 [manX] is linked to D-Mannose 6-phosphate (relation type not given)
- LAC30SC_03060 [crr] is linked to Maltose 6'-phosphate/D-Glucose 6-phosphate (relation type not given)
- LAC30SC_01990 [scrA]/LAC30SC_09195 [scrA] is linked to Sucrose 6-phosphate (relation type not given)
- LAC30SC_03060 [crr] is linked to Arbutin 6-phosphate/Salicin 6-phosphate/6-Phospho-beta-D-glucosyl-(1,4)-D-glucose (relation type not given)
- LAC30SC_03060 [crr] is linked to N-Acetylmuramic acid 6-phosphate (relation type not given)
- LAC30SC_03060 [crr] is linked to alpha,alpha'-Trehalose 6-phosphate (relation type not given)
- The complex of LAC30SC_10595 [gatB] + LAC30SC_10590 [gatC] + LAC30SC_10600 [gatA] is linked to Galactitol 1-phosphate (relation type not given)
- LAC30SC_03280 [srlB] is linked to Sorbitol 6-phosphate (relation type not given)
- LAC30SC_02405 [cmtB]/LAC30SC_02400 [mtlA] is linked to D-Mannitol 1-phosphate (relation type not given)
- LAC30SC_00675 [gatA] is linked to D-Galactose 6-phosphate (relation type not given)
- The complex of celD group + LAC30SC_04390 [celA] + LAC30SC_04395 [celC] is linked to N,N'-Diacetylchitobiose 6'-phosphate/6-Phospho-beta-D-glucosyl-(1,4)-D-glucose (relation type not given)
- LAC30SC_03210 [ptsH] -> LAC30SC_09640 [fruA] (phosphorylation)
- D-Glucose is linked to LAC30SC_03060 [crr] (relation type not given)
- D-Mannose is linked to the complex of LAC30SC_02345 [manZ] + LAC30SC_02340 [manY] + LAC30SC_09110 [manXa]/LAC30SC_02335 [manX] (relation type not given)
- LAC30SC_09645 [fruK] is linked to beta-D-Fructose 1,6-bisphosphate (relation type not given)
- Maltose/D-Glucose is linked to LAC30SC_03060 [crr] (relation type not given)
- Sucrose is linked to LAC30SC_01990 [scrA]/LAC30SC_09195 [scrA] (relation type not given)
- Arbutin/Salicin/Cellobiose is linked to LAC30SC_03060 [crr] (relation type not given)
- alpha,alpha-Trehalose is linked to LAC30SC_03060 [crr] (relation type not given)
- N-Acetylmuramate is linked to LAC30SC_03060 [crr] (relation type not given)
- D-Sorbitol is linked to LAC30SC_03280 [srlB] (relation type not given)
- Galactitol is linked to the complex of LAC30SC_10595 [gatB] + LAC30SC_10590 [gatC] + LAC30SC_10600 [gatA] (relation type not given)
- Mannitol is linked to LAC30SC_02405 [cmtB]/LAC30SC_02400 [mtlA] (relation type not given)
- D-Galactose is linked to LAC30SC_00675 [gatA] (relation type not given)
- Cellobiose/Chitobiose is linked to the complex of celD group + LAC30SC_04390 [celA] + LAC30SC_04395 [celC] (relation type not given)

Genes:
- LAC30SC_03215: p-enolpyruvate-protein p-transferase PTSI [K08483; EC 2.7.3.9]
- LAC30SC_03210: phosphocarrier protein HPr [K02784]
- LAC30SC_03060: PTS enzyme II, ABC component [K02777; EC 2.7.1.-]
- LAC30SC_01990: PTS system, sucrose-specific IIABC component [K02810; EC 2.7.1.211]
- LAC30SC_09195: PTS system sucrose-specific transporter subunit EIIBC [K02810; EC 2.7.1.211]
- LAC30SC_03045: PTS system, arbutin-like IIBC component [K02750; EC 2.7.1.208, 2.7.1.-]
- LAC30SC_02405: PTS system, mannitol-specific IIA component [K02798; EC 2.7.1.197]
- LAC30SC_02400: PTS system, mannitol-specific IIBC component [K02800; EC 2.7.1.197]
- LAC30SC_04395: cellobiose-specific PTS IIA [K02759; EC 2.7.1.196, 2.7.1.205]
- LAC30SC_04390: PTS system, cellobiose-specific IIB component [K02760; EC 2.7.1.196, 2.7.1.205]
- LAC30SC_01090: cellobiose-specific PTS IIC [K02761]
- LAC30SC_03100: cellobiose-specific PTS IIC [K02761]
- celD (LAC30SC_04405): cellobiose phosphotransferase system IIC component [K02761]
- LAC30SC_04455: cellobiose-specific PTS IIC [K02761]
- LAC30SC_04965: lactose-specific PTS IIBC [K02761]
- LAC30SC_09240: PTS system, cellobiose-specific IIC component [K02761]
- LAC30SC_10330: cellobiose-specific PTS IIC [K02761]
- LAC30SC_09110: PTS system, IIA component [K02793; EC 2.7.1.191]
- LAC30SC_02335: PTS system, mannose-specific IIAB component [K02794; EC 2.7.1.191]
- LAC30SC_02340: PTS system mannose-specific transporter subunit IIC [K02795]
- LAC30SC_02345: PTS system, mannose-specific IID component [K02796]
- LAC30SC_03280: PTS system, glucitol/sorbitol-specific IIA component [K02781; EC 2.7.1.198]
- LAC30SC_10600: PTS system mannitol/fructose-specific transporter subunit IIA [K02773; EC 2.7.1.200]
- LAC30SC_10595: PTS system galactitol transporter subunit IIB [K02774; EC 2.7.1.200]
- LAC30SC_10590: PTS system galactitol-specific transporter subunit IIC [K02775]
- LAC30SC_00675: PTS system IIA [K20112; EC 2.7.1.204]
- LAC30SC_09640: PTS system, fructose-specific enzyme II [K02770; EC 2.7.1.202]
- LAC30SC_09645: 1-phosphofructokinase [K00882; EC 2.7.1.56]

This pathway is Phosphotransferase system (PTS) - Lactobacillus amylovorus 30SC.
KEGG pathway lai02060
Class: Environmental Information Processing > Membrane transport

The phosphoenolpyruvate (PEP)-dependent phosphotransferase system (PTS) is a major mechanism used by bacteria for uptake of carbohydrates, particularly hexoses, hexitols, and disaccharides, where the source of energy is from PEP. The PTS consists of two general components, enzyme I (EI) and histidine phosphocarrier protein (HPr), and of membrane-bound sugar specific permeases (enzymes II). Each enzyme II (EII) complex consists of one or two hydrophobic integral membrane domains (domains C and D) and two hydrophilic domains (domains A and B). EII complexes may exist as distinct proteins or as a single multidomain protein. The PTS catalyzes the uptake of carbohydrates and their conversion into their respective phosphoesters during transport. There are four successive phosphoryl transfers in the PTS. Initial autophosphorylation of EI, using PEP as a substrate, is followed by transfer of the phosphoryl group from EI to HPr. EIIA catalyzes the self-phosphoryl transfer from HPr after which the phosphoryl group is transferred to histidine or cysteine residues of EIIB. The sugar is transported through the membrane-bound EIIC and is phosphorylated by the appropriate sugar-specific EIIB.
